Organism: Thermoanaerobacter thermocopriae. Proteins placed by automatic annotation (unreviewed entries).

Member: glycine hydroxymethyltransferase (EC 2.1.2.1). Genes: glyA (Thit_1812, D3T4A3)
  (6R)-5,10-methylene-5,6,7,8-tetrahydrofolate + glycine + H2O = (6S)-5,6,7,8-tetrahydrofolate + L-serine [RHEA:15481]
Member: methylenetetrahydrofolate reductase (NADH) (EC 1.5.1.54); methylenetetrahydrofolate reductase [NAD(P)H] (EC 1.5.1.20). Genes: Thit_1601 (D3T3Q1)
  (6S)-5-methyl-5,6,7,8-tetrahydrofolate + NAD(+) = (6R)-5,10-methylene-5,6,7,8-tetrahydrofolate + NADH + H(+) [RHEA:19821]
Member: formate--tetrahydrofolate ligase (EC 6.3.4.3). Genes: fhs (Thit_2055, D3T4Z5)
  (6S)-5,6,7,8-tetrahydrofolate + formate + ATP = (6R)-10-formyltetrahydrofolate + ADP + phosphate [RHEA:20221]
Member: methenyltetrahydrofolate cyclohydrolase (EC 3.5.4.9); methylenetetrahydrofolate dehydrogenase (NADP(+)) (EC 1.5.1.5). Genes: folD (Thit_1087, D3T8S2)
  (6R)-5,10-methenyltetrahydrofolate + H2O = (6R)-10-formyltetrahydrofolate + H(+) [RHEA:23700]
  (6R)-5,10-methylene-5,6,7,8-tetrahydrofolate + NADP(+) = (6R)-5,10-methenyltetrahydrofolate + NADPH [RHEA:22812]

Pathway: tetrahydrofolate interconversion (one-carbon metabolism) in Thermoanaerobacter thermocopriae.
